Pathway: Lysosome - Saccharomycodes ludwigii
KEGG pathway slud04142
Organism: Saccharomycodes ludwigii (Eukaryotes > Fungi > Ascomycetes > Saccharomycetes)
Derived from the reference map by orthology, which does not show that the pathway is active here.
Class: Cellular Processes > Transport and catabolism

[Genes]
SCDLUD_002324: hypothetical protein [K04646]
SCDLUD_000773: hypothetical protein [K11824]
SCDLUD_002511: hypothetical protein [K11826]
SCDLUD_000430: hypothetical protein [K11827]
SCDLUD_001088: hypothetical protein [K12396]
SCDLUD_004477: hypothetical protein [K12399]
SCDLUD_000550: hypothetical protein [K10089]
SCDLUD_000129: hypothetical protein [K12391]
SCDLUD_003989: hypothetical protein [K12392]
SCDLUD_002501: hypothetical protein [K12393]
SCDLUD_003464: hypothetical protein [K12394]
SCDLUD_003196: hypothetical protein [K12404]
SCDLUD_003562: hypothetical protein [K12389]
SCDLUD_004902: hypothetical protein [K18467]
SCDLUD_002596: hypothetical protein [K18468]
SCDLUD_003570: hypothetical protein [K18466]
SCDLUD_000939: hypothetical protein [K07897; EC 3.6.5.2]
SCDLUD_000286: hypothetical protein [K02145; EC 7.1.2.2]
SCDLUD_000540: hypothetical protein [K02147]
SCDLUD_003111: hypothetical protein [K02148]
SCDLUD_003297: hypothetical protein [K02149]
SCDLUD_000467: hypothetical protein [K02150]
SCDLUD_001438: hypothetical protein [K02151]
SCDLUD_004604: hypothetical protein [K02152]
SCDLUD_000114: hypothetical protein [K02144]
SCDLUD_002203: hypothetical protein [K02154]
SCDLUD_003930: hypothetical protein [K02154]
SCDLUD_004827: hypothetical protein [K03661]
SCDLUD_001149: hypothetical protein [K02155]
SCDLUD_003391: hypothetical protein [K02155]
SCDLUD_004338: hypothetical protein [K02146]
SCDLUD_003492: hypothetical protein [K24155]
SCDLUD_000814: hypothetical protein [K20179]
SCDLUD_000420: hypothetical protein [K07203; EC 2.7.11.1]
SCDLUD_004740: hypothetical protein [K07204]
SCDLUD_003428: hypothetical protein [K08266]
SCDLUD_001251: hypothetical protein [K16185]
SCDLUD_001556: hypothetical protein [K16186]
SCDLUD_004992: hypothetical protein [K22913; EC 3.1.3.-]
SCDLUD_000557: hypothetical protein [K12385]
SCDLUD_000479: hypothetical protein [K15014]
SCDLUD_004774: hypothetical protein [K14209]
SCDLUD_002512: hypothetical protein [K13289; EC 3.4.16.5]
SCDLUD_004850: hypothetical protein [K13289; EC 3.4.16.5]
SCDLUD_001071: hypothetical protein [K01052; EC 3.1.1.13]
SCDLUD_003983: hypothetical protein [K01052; EC 3.1.1.13]
